Target: H2bc3
Organism: Mus musculus (translated from human by orthology)
Identifier: Q64475
Protein name: Histone H2B type 1-B

Regulation collected from pathway and interaction resources:
- Stk4 (Serine/threonine-protein kinase 4) acts on H2bc3 [PhosphoNetworks, PhosphoSite, SIGNOR, dbPTM, iPTMnet, phosphoELM; PMID 12757711, 16462032, 16885155, 19747733, 21646345, 26759222, 28740074, 21212262]
- Akt1 (RAC-alpha serine/threonine-protein kinase) acts on H2bc3 [BioGRID, PhosphoSite, iPTMnet; PMID 15905570, 20647423, 27151441]
- Rps6ka3 (Ribosomal protein S6 kinase alpha-3) acts on H2bc3 [PhosphoSite, SIGNOR, iPTMnet; PMID 10617636, 21646345]
- Signalling regulators without a cited paper, each acts on H2bc3: Aurkb, Map3k8, Prkca, Rps6kb1 [PhosphoSite]
- Foxp3 (Forkhead box protein P3) regulates transcription of H2bc3 [HTRIdb; PMID 20554955]
- Phosphorylation at Ser15 by Stk4 [PhosphoNetworks, PhosphoSite, SIGNOR, dbPTM, phosphoELM; PMID 21212262, 12757711]
- Phosphorylation at Ser33 by Rps6ka3 [PhosphoSite, SIGNOR; PMID 21646345]; Map3k8 [PhosphoSite]; Prkca [PhosphoSite]
- Monoubiquitination at Lys35 by Msl3 [SIGNOR; PMID 21726816]; Msl1 [SIGNOR; PMID 21726816]; Msl2 [SIGNOR; PMID 21726816]; Kat8 [SIGNOR; PMID 21726816]
- Phosphorylation at Ser37 by Akt1 [PhosphoSite]; Rps6kb1 [PhosphoSite]
- Phosphorylation at Ser79 by Aurkb [PhosphoSite]
- Phosphorylation at Tyr84 by Aurkb [PhosphoSite]
- Binding partners, no direction known: Bmi1 [HINT, InnateDB; PMID 33589814, 34316702, 24457600]; Gm28043 [BioGRID, HINT; PMID 28552346, 33710666]; Rnf8 [BioGRID, HINT; PMID 28552346, 33710666]